Cysteine and methionine metabolism in Epidermidibacterium keratini
Subsystem of 1891644.4 (emmamglass/ProbioticsAndWomensHealth), a genome-scale metabolic model of Epidermidibacterium keratini. It holds 27 reactions and 34 genes.
The model file names no subsystems; reactions are grouped by the subsystem or pathway that their identifiers have in BiGG, VMH, KEGG or MetaCyc, so a group may be only a fragment of its pathway.
Gene identifiers with a prefix, such as eke:EK0264_17795, appear to be sequence matches in KEGG and can belong to other species.

1. 3-Mercaptopyruvate:cyanide sulfurtransferase (rxn02229_c), EC 2.8.1.2
   Sulfite + Mercaptopyruvate <=> Pyruvate + H2S2O3  (cytosol)
   Genes: eke:EK0264_17795 or gob:Gobs_1776

2. L-Cystine L-Cysteine-Lyase (Deaminating) (rxn01735_c), EC 4.4.1.1, 4.4.1.8
   L-Cystine + H2O <=> Thiocysteine + NH3 + Pyruvate  (cytosol)
   Genes: eke:EK0264_16475

3. Homoserine O-Succinyltransferase (rxn33981_c), EC 2.3.1.46
   Succinyl-CoA + L-Homoserine => CoA + O-Succinyl-L-homoserine  (cytosol)
   Genes: eke:EK0264_12925 or eke:EK0264_09630 or eke:EK0264_12320

4. METBALT-RXN (rxn27994_c), EC 2.5.1.48, 4.3.1.-
   O-Succinyl-L-homoserine + H2O => Succinate + NH3 + H+ + 2-Oxobutyrate  (cytosol)
   Genes: eke:EK0264_14070 or eke:EK0264_12860

5. O-Succinylhomoserine (Thiol)-Lyase (rxn28045_c), EC 2.5.1.48, 4.2.99.9
   L-Cysteine + O-Succinyl-L-homoserine => (2R)-2-azaniumyl-4-{[(2R)-2-azaniumyl-2-carboxylatoethyl]sulfanyl}butanoate + Succinate + H+  (cytosol)
   Genes: eke:EK0264_14070 or eke:EK0264_12860

6. Beta-cystathionase (rxn30634_c), EC 4.4.1.8
   H2O + (2R)-2-azaniumyl-4-{[(2R)-2-azaniumyl-2-carboxylatoethyl]sulfanyl}butanoate => NH3 + Pyruvate + Homocysteine  (cytosol)
   Genes: eke:EK0264_16475

7. 5-Methyltetrahydropteroyltriglutamate---Homocysteine S-Methyltransferase (rxn35284_c), EC 2.1.1.14
   Homocysteine + 5-Methyltetrahydropteroyltri-L-glutamate => L-Methionine + Tetrahydropteroyltri-L-glutamate  (cytosol)
   Genes: eke:EK0264_16235 or gry:D7I44_01340

8. Methionine Adenosyltransferase (rxn28979_c), EC 2.5.1.6
   H2O + ATP + L-Methionine => Phosphate + PPi + S-Adenosyl-L-methionine + H+  (cytosol)
   Genes: tig:THII_2912 or eke:EK0264_00985

9. DNA (cytosine-5-)-methyltransferase (rxn35283_c), EC 2.1.1.37
   DNA cytosine + S-Adenosyl-L-methionine <=> DNA 5-methylcytosine + S-Adenosyl-homocysteine + H+  (cytosol)
   Genes: ank:AnaeK_3948

10. ADENOSYLHOMOCYSTEINASE-RXN (rxn33400_c), EC 3.3.1.1
   H2O + S-Adenosyl-homocysteine <=> Homocysteine + Adenosine  (cytosol)
   Genes: eke:EK0264_15520 or osp:Odosp_1429

11. 5-Methyltetrahydrofolate:L-homocysteine S-methyltransferase (rxn35345_c), EC 2.1.1.13
   Homocysteine + 5-Methyltetrahydrofolate <=> L-Methionine + Tetrahydrofolate  (cytosol)
   Genes: daa:AKL17_2636 or eke:EK0264_18485

12. 2-keto-4-methylthiobutyrate transamination (rxn32249_c), EC 2.6.1.5, 2.6.1.57
   4-methylthio 2-oxobutyrate + L-Glutamate <=> 2-Oxoglutarate + L-Methionine  (cytosol)
   Genes: eke:EK0264_07325

13. L-Cysteate:2-oxoglutarate aminotransferase (rxn33740_c), EC 2.6.1.1
   L-Cysteate + 2-Oxoglutarate <=> 3-Sulfopyruvate + L-Glutamate  (cytosol)
   Genes: eke:EK0264_10180

14. 3-Sulfino-L-Alanine:2-Oxoglutarate Aminotransferase (rxn33295_c), EC 2.6.1.1
   3-Sulfinoalanine + 2-Oxoglutarate <=> 3-Sulfinopyruvate + L-Glutamate  (cytosol)
   Genes: eke:EK0264_10180

15. CGT (rxn34671_c), EC 2.6.1.1, 2.6.1.3
   Mercaptopyruvate + L-Glutamate <=> 2-Oxoglutarate + L-Cysteine  (cytosol)
   Genes: eke:EK0264_10180

16. O-Acetyl-L-Homoserine Succinate-Lyase (Adding Cysteine) (rxn33298_c), EC 2.5.1.48
   O-Acetyl-L-homoserine + L-Cysteine => Acetate + H+ + Cystathionine  (cytosol)
   Genes: eke:EK0264_14070 or eke:EK0264_12860

17. L-Cysteine Hydrogen-Sulfide-Lyase (Deaminating; Pyruvate-Forming) (rxn33352_c), EC 4.1.99.1, 4.4.1.1, 4.4.1.28
   H2O + L-Cysteine => NH3 + Pyruvate + H+ + H2S  (cytosol)
   Genes: eke:EK0264_16475

18. O-Acetyl-L-Homoserine:Hydrogen Sulfide S-(3-Amino-3-Carboxypropyl)Transferase (rxn35281_c), EC 2.5.1.49, 4.2.99.10
   H2S + O-Acetyl-L-homoserine => Acetate + Homocysteine  (cytosol)
   Genes: rva:Rvan_3579 or eke:EK0264_03055 or eke:EK0264_12930 or cms:CMS2340 or eke:EK0264_10115

19. Cysteine Synthase (rxn32343_c), EC 2.5.1.47, 2.5.1.65
   H2S + O-Acetyl-L-serine => Acetate + L-Cysteine  (cytosol)
   Genes: eke:EK0264_19000 or pfla:Pflav_073950

20. (R)-2-hydroxyacid:NAD+ oxidoreductase (rxn04934_c), EC 1.1.1.272, 1.1.1.337
   (2R)-3-Sulfolactate + NAD <=> NADH + H+ + 3-Sulfopyruvate  (cytosol)
   Genes: eke:EK0264_16420

21. Acetyl-CoA:L-homoserine O-acetyltransferase (rxn01303_c), EC 2.3.1.31
   Acetyl-CoA + L-Homoserine => CoA + O-Acetyl-L-homoserine  (cytosol)
   Genes: eke:EK0264_12925 or eke:EK0264_09630 or eke:EK0264_12320

22. Serine Acetyltransferase (rxn27109_c), EC 2.3.1.30
   Acetyl-CoA + L-Serine <=> CoA + O-Acetyl-L-serine  (cytosol)
   Genes: eke:EK0264_19005 or vei:Veis_4712

23. ATP:S5-methyl-5-thio-D-ribose 1-phosphotransferase (rxn02894_c), EC 2.7.1.100
   5-Methylthio-D-ribose + ATP => ADP + H+ + methylthioribose-1-phosphate  (cytosol)
   Genes: eke:EK0264_08435

24. 5-Methylthio-5-deoxy-D-ribose-1-phosphate ketol-isomerase (rxn03057_c), EC 5.3.1.23
   methylthioribose-1-phosphate <=> methylthioribulose-1-phosphate  (cytosol)
   Genes: eke:EK0264_08415

25. S-Methyl-5'-Thioadenosine:Phosphate S-Methyl-5-Thio-Alpha-D-Ribosyl-Transferase (rxn01022_c), EC 2.4.2.28
   methylthioribose-1-phosphate + Adenine => Phosphate + 5-Methylthioadenosine  (cytosol)
   Genes: thef:E1B22_09150

26. Putrescine Aminopropyltransferase (rxn28988_c), EC 2.5.1.16
   S-Adenosylmethioninamine + Putrescine <=> Spermidine + H+ + 5-Methylthioadenosine  (cytosol)
   Genes: pus:CKA81_16760 or eke:EK0264_13400

27. S-Adenosylmethioninamine:Spermidine 3-Aminopropyltransferase (rxn34576_c), EC 2.5.1.16, 2.5.1.22
   Spermine + H+ + 5-Methylthioadenosine <=> Spermidine + S-Adenosylmethioninamine  (cytosol)
   Genes: pus:CKA81_16760 or eke:EK0264_13400